Nucleotide Salvage Pathway in Mycobacterium saskatchewanense DSM 44616
Subsystem of EMBL GEMs Mycobacterium saskatchewanense DSM 44616, a genome-scale metabolic model of Mycobacterium saskatchewanense DSM 44616. It holds 78 reactions and 61 genes.
The model file names no subsystems; reactions are grouped by the subsystem or pathway that their identifiers have in BiGG, VMH, KEGG or MetaCyc, so a group may be only a fragment of its pathway.

- Adenosine + H+ + H2O -> Inosine + Ammonium in the cytosol. Adenosine deaminase (EC 3.5.4.4), encoded by G6N56_RS23430.
- H2O + Inosine -> Hypoxanthine + D-Ribose in the cytosol. Inosine hydrolase (EC 3.2.2.8), encoded by G6N56_RS23150 or G6N56_RS06880.
- H2O + Hypoxanthine + NAD+ -> H+ + NADH + Xanthine in the cytosol. Hypoxanthine dehydrogenase (EC 1.17.1.4), encoded by WP_085256919.1 or G6N56_RS20145 or WP_085257854.1.
- Phosphate + Xanthosine <-> Alpha-D-Ribose 1-phosphate + Xanthine in the cytosol. Purine-nucleoside phosphorylase (Xanthosine) (EC 2.4.2.1), encoded by G6N56_RS23480.
- Adenosine + Phosphate <-> Adenine + Alpha-D-Ribose 1-phosphate in the cytosol. Purine-nucleoside phosphorylase (Adenosine) (EC 2.4.2.1), encoded by G6N56_RS23480.
- Adenine + H+ + H2O -> Hypoxanthine + Ammonium in the cytosol. Adenine deaminase (EC 3.5.4.2), encoded by G6N56_RS26670 or G6N56_RS17515.
- Hypoxanthine + 5-Phospho-alpha-D-ribose 1-diphosphate -> IMP + Diphosphate in the cytosol. Hypoxanthine phosphoribosyltransferase (Hypoxanthine) (EC 2.4.2.8), encoded by hpt.
- Inosine + Phosphate <-> Hypoxanthine + Alpha-D-Ribose 1-phosphate in the cytosol. Purine-nucleoside phosphorylase (Inosine) (EC 2.4.2.15), encoded by G6N56_RS23480.
- Deoxyinosine + Phosphate <-> 2-Deoxy-D-ribose 1-phosphate + Hypoxanthine in the cytosol. Purine-nucleoside phosphorylase (Deoxyinosine) (EC 2.4.2.4), encoded by G6N56_RS23480.
- Deoxyadenosine + Phosphate <-> 2-Deoxy-D-ribose 1-phosphate + Adenine in the cytosol. Purine-nucleoside phosphorylase (Deoxyadenosine) (EC 2.4.2.1), encoded by G6N56_RS23480.
- Deoxyguanosine + Phosphate <-> 2-Deoxy-D-ribose 1-phosphate + Guanine in the cytosol. Purine-nucleoside phosphorylase (Deoxyguanosine) (EC 2.4.2.4), encoded by G6N56_RS23480.
- Phosphate + Thymidine <-> 2-Deoxy-D-ribose 1-phosphate + Thymine in the cytosol. Thymidine phosphorylase (EC 2.4.2.4), encoded by G6N56_RS23425.
- Guanine + H+ + H2O -> Ammonium + Xanthine in the cytosol. Guanine deaminase (EC 3.5.4.3), encoded by G6N56_RS13375.
- H2O + NAD+ + Xanthine -> H+ + NADH + Urate in the cytosol. Xanthine dehydrogenase (EC 1.17.1.4), encoded by WP_082278452.1 or WP_085256919.1 or G6N56_RS20145 or WP_085257854.1.
- Guanosine + Phosphate <-> Guanine + Alpha-D-Ribose 1-phosphate in the cytosol. Purine-nucleoside phosphorylase (Guanosine) (EC 2.4.2.15), encoded by G6N56_RS23480.
- Phosphate + Uridine <-> Alpha-D-Ribose 1-phosphate + Uracil in the cytosol. Pyrimidine-nucleoside phosphorylase (uracil) (EC 2.4.2.3), no gene assigned.
- 5-Phospho-alpha-D-ribose 1-diphosphate + Uracil -> Diphosphate + UMP in the cytosol. Uracil phosphoribosyltransferase (EC 2.4.2.9), encoded by upp or pyrR.
- ATP + UMP <-> ADP + UDP in the cytosol. UMP kinase (EC 2.7.4.4), encoded by WP_085256318.1 or cmk.
- Adenine + 5-Phospho-alpha-D-ribose 1-diphosphate -> AMP + Diphosphate in the cytosol. Adenine phosphoribosyltransferase (EC 2.4.2.8), encoded by G6N56_RS00365.
- AMP + ATP <-> 2 ADP in the cytosol. Adenylate kinase (EC 2.7.4.3), encoded by G6N56_RS22605.
- AMP + GTP <-> ADP + GDP in the cytosol. Adentylate kinase (GTP) (EC 2.7.4.4), encoded by G6N56_RS22605.
- ATP -> CAMP + Diphosphate in the cytosol. Adenylate cyclase (EC 4.6.1.1), encoded by G6N56_RS02085 or G6N56_RS01930 or G6N56_RS10850 or WP_085254124.1 or garA or WP_085258020.1 or (G6N56_RS14885 and G6N56_RS09590).
- CAMP + H2O -> AMP + H+ in the cytosol. 3',5'-cyclic-nucleotide phosphodiesterase (EC 3.1.4.53), encoded by G6N56_RS22690.
- Adenosine + ATP -> ADP + AMP + H+ in the cytosol. Adenosine kinase (EC 2.7.1.74), encoded by G6N56_RS05640.
- 2 ATP + H+ -> P1,P4-Bis(5'-adenosyl) tetraphosphate + Diphosphate in the cytosol. Ap4A synthetase (EC 2.7.7), encoded by lysS.
- P1,P4-Bis(5'-adenosyl) tetraphosphate + H2O -> 2 ADP + 2 H+ in the cytosol. Ap4A hydrolase (EC 3.6.1.41), encoded by G6N56_RS00240.
- ATP + H+ + H2O -> ITP + Ammonium in the cytosol. ATP amine hydrolysis (spontaneous) (EC 3.5.4.18), spontaneous (no gene).
- AMP + ITP <-> ADP + IDP in the cytosol. Adentylate kinase (ITP), encoded by G6N56_RS22605.
- H2O + ITP -> H+ + IDP + Phosphate in the cytosol. Nucleoside-triphosphatase (ITP) (EC 3.6.1.5), encoded by rsgA.
- H2O + ITP -> H+ + IMP + Diphosphate in the cytosol. Nucleoside triphosphate pyrophosphorylase (itp) (EC 3.6.1.8), encoded by G6N56_RS09485.
- Cytosine + H+ + H2O -> Ammonium + Uracil in the cytosol. Cytosine deaminase (EC 3.5.4.1), encoded by G6N56_RS15795.
- Cytidine + H+ + H2O -> Ammonium + Uridine in the cytosol. Cytidine deaminase (EC 3.5.4.5), encoded by G6N56_RS23420.
- ATP + CMP <-> ADP + CDP in the cytosol. Cytidylate kinase (CMP) (EC 2.7.4.25), encoded by cmk.
- ATP + CDP <-> ADP + CTP in the cytosol. Nucleoside-diphosphate kinase (ATP:CDP) (EC 2.7.4.6), encoded by ndk.
- CTP + H2O -> CDP + H+ + Phosphate in the cytosol. Nucleoside-triphosphatase (CTP) (EC 3.6.1.5), encoded by rsgA.
- CDP + Reduced thioredoxin -> DCDP + H2O + Oxidized thioredoxin in the cytosol. Ribonucleoside-diphosphate reductase (CDP) (EC 1.17.4.1), encoded by trxA or trxA or (WP_085254994.1 and nrdE).
- ATP + DCMP <-> ADP + DCDP in the cytosol. Cytidylate kinase (dCMP) (EC 2.7.4.25), encoded by cmk.
- ATP + DCDP <-> ADP + DCTP in the cytosol. Nucleoside-diphosphate kinase (ATP:dCDP) (EC 2.7.4.6), encoded by ndk.
- DCTP + H+ + H2O -> DUTP + Ammonium in the cytosol. DCTP deaminase (EC 3.5.4.13), encoded by dcd.
- DUTP + H2O -> DUMP + H+ + Diphosphate in the cytosol. DUTP diphosphatase (EC 3.6.1.23), encoded by dut.
- DUMP + 5,10-Methylenetetrahydrofolate -> 7,8-Dihydrofolate + DTMP in the cytosol. Thymidylate synthase (EC 2.1.1.45), encoded by G6N56_RS02280 or G6N56_RS27475 or thyX.
- ATP + DTMP <-> ADP + DTDP in the cytosol. DTMP kinase (EC 2.7.4.9), encoded by G6N56_RS24050.
- ATP + DTDP <-> ADP + DTTP in the cytosol. Nucleoside-diphosphate kinase (ATP:dTDP) (EC 2.7.4.6), encoded by ndk.
- DTTP + H2O -> DTMP + H+ + Diphosphate in the cytosol. Nucleoside triphosphate pyrophosphorylase (dttp) (EC 3.6.1.19), encoded by G6N56_RS11525.
- ATP + DUDP <-> ADP + DUTP in the cytosol. Nucleoside-diphosphate kinase (ATP:dUDP) (EC 2.7.4.6), encoded by ndk.
- DCTP + H2O -> DCMP + H+ + Diphosphate in the cytosol. Nucleoside triphosphate pyrophosphorylase (dctp) (EC 3.6.1.65), encoded by mutT1 or G6N56_RS11525 or G6N56_RS10525.
- CTP + H2O -> CMP + H+ + Diphosphate in the cytosol. Nucleoside triphosphate pyrophosphorylase (ctp) (EC 3.6.1.8), encoded by mutT1 or G6N56_RS11525 or G6N56_RS10525.
- 2 GTP -> 2 Diphosphate + Cyclic diguanosine monophosphate in the cytosol. Diguanylate cyclase, encoded by mtrA or G6N56_RS01940 or G6N56_RS25220 or G6N56_RS11635 or WP_085258711.1.
- GTP + 2 H2O -> GMP + 2 H+ + 2 Phosphate in the cytosol. GTP diphosphohydrolase (EC 3.6.1.5), encoded by WP_085257694.1.
- ATP + GMP <-> ADP + GDP in the cytosol. Guanylate kinase (GMP:ATP) (EC 2.7.4.8), encoded by gmk.
- GTP + H+ + H2O -> Ammonium + XTP in the cytosol. GTP amine hydrolysis (spontaneous), spontaneous (no gene).
- H2O + XTP -> H+ + Diphosphate + Xanthosine 5'-phosphate in the cytosol. Nucleoside triphosphate pyrophosphorylase (xtp) (EC 3.6.1.66), encoded by G6N56_RS09485.
- GTP -> 3',5'-Cyclic GMP + Diphosphate in the cytosol. Guanylate cyclase (EC 4.6.1.2), encoded by garA or WP_085258020.1.
- 3',5'-Cyclic GMP + H2O -> GMP + H+ in the cytosol. 3',5'-cyclic-nucleotide phosphodiesterase (EC 3.1.4.35), encoded by G6N56_RS22690.
- H2O + 5-Phosphoguanylyl(3->5)guanosine -> 2 GMP + H+ in the cytosol. Linear diguanylate phosphodiesterase, no gene assigned.
- ATP + GDP <-> ADP + GTP in the cytosol. Nucleoside-diphosphate kinase (ATP:GDP) (EC 2.7.4.6), encoded by ndk.
- ATP + UDP <-> ADP + UTP in the cytosol. Nucleoside-diphosphate kinase (ATP:UDP) (EC 2.7.4.6), encoded by ndk.
- H2O + UTP -> H+ + Diphosphate + UMP in the cytosol. Nucleoside triphosphate pyrophosphorylase (utp) (EC 3.6.1.8), encoded by G6N56_RS11525.
- UTP + Flavodoxin (reduced) - obsolete -> DUTP + H2O + Flavodoxin (oxidized) - obsolete in the cytosol. Ribonucleoside-triphosphate reductase (UTP) (flavodoxin), no gene assigned.
- ATP + H+ + Nicotinate D-ribonucleotide <-> Deamino-NAD+ + Diphosphate in the cytosol. Nicotinate-nucleotide adenylyltransferase (EC 2.7.7.18), encoded by WP_085257986.1.
- GTP + H2O -> GDP + H+ + Phosphate in the cytosol. Nucleoside-triphosphatase (GTP) (EC 3.6.5.6), encoded by rsgA.
- GTP + H2O -> GMP + H+ + Diphosphate in the cytosol. Nucleoside triphosphate pyrophosphorylase (gtp) (EC 3.6.1.8), encoded by G6N56_RS11525.
- ATP + H2O -> AMP + H+ + Diphosphate in the cytosol. Nucleoside triphosphate pyrophosphorylase (atp) (EC 3.6.1.8), encoded by G6N56_RS11525.
- GTP + H2O -> Guanosine + Inorganic triphosphate in the cytosol. Nucleoside triphosphate tripolyhydrolase, encoded by G6N56_RS07410.
- ADP + Reduced thioredoxin -> DADP + H2O + Oxidized thioredoxin in the cytosol. Ribonucleoside-diphosphate reductase (ADP) (EC 1.17.4.1), encoded by trxA or trxA or (G6N56_RS29685 and G6N56_RS18945).
- ATP + DAMP <-> ADP + DADP in the cytosol. Deoxyadenylate kinase (EC 2.7.4.3), encoded by G6N56_RS16635.
- ATP + DADP <-> ADP + DATP in the cytosol. Nucleoside-diphosphate kinase (ATP:dADP) (EC 2.7.4.6), encoded by ndk.
- DATP + H+ + H2O -> DITP + Ammonium in the cytosol. DATP amine hydrolysis (spontaneous), spontaneous (no gene).
- DITP + H2O -> DIMP + H+ + Diphosphate in the cytosol. Nucleoside triphosphate pyrophosphorylase (ditp) (EC 3.6.1.66), encoded by G6N56_RS09485.
- DIMP + H2O -> Deoxyinosine + Phosphate in the cytosol. 5'-nucleotidase (dIMP), no gene assigned.
- DATP + H2O -> DAMP + H+ + Diphosphate in the cytosol. Nucleoside triphosphate pyrophosphorylase (datp) (EC 3.6.1.19), encoded by G6N56_RS11525 or G6N56_RS00260.
- GDP + Reduced thioredoxin -> DGDP + H2O + Oxidized thioredoxin in the cytosol. Ribonucleoside-diphosphate reductase (GDP) (EC 1.17.4.1), encoded by trxA or trxA or (WP_085254994.1 and nrdE).
- ATP + DGMP <-> ADP + DGDP in the cytosol. Deoxyguanylate kinase (dGMP:ATP) (EC 2.7.4.8), encoded by gmk.
- ATP + DGDP <-> ADP + DGTP in the cytosol. Nucleoside-diphosphate kinase (ATP:dGDP) (EC 2.7.4.6), encoded by ndk.
- DGTP + H2O -> DGMP + H+ + Diphosphate in the cytosol. Nucleoside triphosphate pyrophosphorylase (dgtp) (EC 3.6.1.19), encoded by G6N56_RS11525.
- DGTP + H2O -> Deoxyguanosine + Inorganic triphosphate in the cytosol. Nucleoside triphosphate tripolyhydrolase (EC 3.1.5.1), encoded by G6N56_RS07410.
- Reduced thioredoxin + UDP -> DUDP + H2O + Oxidized thioredoxin in the cytosol. Ribonucleoside-diphosphate reductase (UDP) (EC 1.17.4.1), encoded by trxA or trxA or (G6N56_RS29685 and G6N56_RS18945).
- H2O + Xanthosine -> D-Ribose + Xanthine in the cytosol. Xanthosine hydrolase (EC 3.2.2.1), encoded by G6N56_RS06880.

Genes: G6N56_RS23430, G6N56_RS26670, G6N56_RS17515, G6N56_RS22605, G6N56_RS02085, G6N56_RS01930, G6N56_RS10850, WP_085254124.1, garA, WP_085258020.1, G6N56_RS14885, G6N56_RS09590, G6N56_RS05640, G6N56_RS00365, G6N56_RS00240, lysS, G6N56_RS15795, G6N56_RS23420, cmk, G6N56_RS16635, dcd, gmk, mtrA, G6N56_RS01940, G6N56_RS25220, G6N56_RS11635, WP_085258711.1, G6N56_RS24050, dut, WP_085257694.1, G6N56_RS13375, WP_085256919.1, G6N56_RS20145, WP_085257854.1, hpt, G6N56_RS23150, G6N56_RS06880, ndk, WP_085257986.1, rsgA, G6N56_RS11525, G6N56_RS09485, mutT1, G6N56_RS10525, G6N56_RS00260, G6N56_RS07410, G6N56_RS22690, G6N56_RS23480, trxA, G6N56_RS29685, G6N56_RS18945, WP_085254994.1, nrdE, G6N56_RS23425, G6N56_RS02280, G6N56_RS27475, thyX, WP_085256318.1, upp, pyrR, WP_082278452.1